Metabolic network bigg_iYO844 of Bacillus subtilis (strain 168): one group of reactions.

- Glutamate racemase (GLUR): D-glutamate <=> L-glutamate [cytoplasm]. Genes: rcmE or murI
- L-ribulose-phosphate 4-epimerase (RBP4E): D-xylulose 5-phosphate <=> L-ribulose 5-phosphate [cytoplasm]. Genes: araD
- Ribulose 5-phosphate 3-epimerase (RPE): D-ribulose 5-phosphate <=> D-xylulose 5-phosphate [cytoplasm]. Genes: rpe
- UDP-N-acetyl-D-glucosamine 2-epimerase (Hydrolysis) (UAG2EMA): UDP + N-acetyl-D-mannosamine + H(+) <=> UDP-N-acetyl-alpha-D-glucosamine + H2O [cytoplasm]. Genes: mnaA
- UDP N acetylglucosamine 4 epimerase (UAG4E): UDP-N-acetyl-alpha-D-glucosamine => UDP-N-acetyl-alpha-D-galactosamine [cytoplasm]. Genes: galE or ytcB
- UDP-N-acetylglucosamine 2-epimerase (UAG2E): UDP-N-acetyl-alpha-D-mannosamine <=> UDP-N-acetyl-alpha-D-glucosamine [cytoplasm]. Genes: mnaA
- UDPglucose 4-epimerase (UDPG4E): UDP-alpha-D-galactose <=> UDP-alpha-D-glucose [cytoplasm]. Genes: galE
- Alanine racemase (ALAR): D-alanine <=> L-alanine [cytoplasm]. Genes: alrA
- Diaminopimelate epimerase (DAPE): meso-2,6-diaminopimelate <=> (2S,6S)-2,6-diaminopimelate [cytoplasm]. Genes: dapF

Group: Isomerases: racemases and epimerases (EC 5.1)
